MapMan bin: Phytohormone action > auxin > conjugation and degradation
Species: Selaginella moellendorffii
Database: MapMan bin assignment (PLAZA 5.0)
Identifier: 11.2.3
Parent bin: Phytohormone action > auxin
Child terms with annotated genes: Phytohormone action > auxin > conjugation and degradation > indole-3-acetic acid-amido synthetase (1); Phytohormone action > auxin > conjugation and degradation > indole-3-acetic acid carboxyl methyltransferase (MES17) (1)

Phytohormone action > auxin > conjugation and degradation > indole-3-acetic acid-amido synthetase (1):
SMO145G0158

Phytohormone action > auxin > conjugation and degradation > indole-3-acetic acid carboxyl methyltransferase (MES17) (1):
SMO340G0308
